A KEGG organism pathway
Organism: Leifsonia shinshuensis (Prokaryotes > Bacteria > Actinomycetota > Leifsonia)
Genes are placed on KEGG's reference pathway by orthology. The organism may not use every step.
Only part of this genome's gene assignments is listed here.

Interactions and regulation (reference wiring, genes placed by orthology):
- F1C12_13880 [penP] inhibits beta-Lactam antibiotics.
- beta-Lactam antibiotics inhibits F1C12_01350 [ftsI].
- beta-Lactam antibiotics indirectly activates F1C12_00755 [oppF].
- F1C12_00755 [oppF] indirectly activates nagZ/F1C12_03850 [nagZ].

Genes:
- F1C12_03850: glycoside hydrolase family 3 protein [K01207; EC 3.2.1.52]
- nagZ (F1C12_19975): beta-N-acetylhexosaminidase [K01207; EC 3.2.1.52]
- F1C12_01350: penicillin-binding protein 2 [K03587; EC 3.4.16.4]
- F1C12_00755: ABC transporter ATP-binding protein [K10823]
- F1C12_13880: serine hydrolase [K17836; EC 3.5.2.6]

Name of this pathway: beta-Lactam resistance - Leifsonia shinshuensis
KEGG pathway lse01501
Class: Human Diseases > Drug resistance: antimicrobial

The beta-lactam antibiotics are the most widely used group of antibiotics, which exert their effect by interfering with the structural crosslinking of peptidoglycans in bacterial cell walls. Over the past decades, a rapid increase in the number of beta-lactam-resistant clinical isolates is observed. Bacterial resistance to beta-lactam antibiotics can be achieved by any of the following strategies: producing inactivating enzymes called beta-lactamases, altering the beta-lactam targets of penicillin-binding proteins (PBPs), reducing transport of beta-lactams into the periplasmic space via changes in porins, and using the mechanisms for exclusion of beta-lactams by way of efflux pumps. Resistance may result from intrinsic properties of organisms, through gene mutations, and through plasmid- and transposon-specified genes.
